Pathway: Pantothenate and CoA biosynthesis - Nocardioides renjunii
KEGG pathway nrn00770
Organism: Nocardioides renjunii (Prokaryotes > Bacteria > Actinomycetota > Nocardioides)
Genes are placed on KEGG's reference pathway by orthology. The organism may not use every step.
Only part of this genome's gene assignments is listed here.
Class: Metabolism > Metabolism of cofactors and vitamins

## Pantothenate biosynthesis, valine/L-aspartate => pantothenate (module M00119, complete in this genome)
1) L-Valine <=> 3-Methyl-2-oxobutanoic acid. Reaction R01214.
2) 3-Methyl-2-oxobutanoic acid => 2-Dehydropantoate. 5,10-Methylenetetrahydrofolate + 3-Methyl-2-oxobutanoic acid + H2O <=> Tetrahydrofolate + 2-Dehydropantoate (R01226, EC 2.1.2.11). Catalysed by 3-methyl-2-oxobutanoate hydroxymethyltransferase: panB (SHK17_07845).
3) 2-Dehydropantoate <=> (R)-Pantoate. Reaction R02472.
4) New starting compound: L-Aspartate => beta-Alanine. L-Aspartate <=> beta-Alanine + CO2 (R00489, EC 4.1.1.11). Catalysed by aspartate 1-decarboxylase: panD (SHK17_02460).
5) (R)-Pantoate + beta-Alanine => Pantothenate. ATP + (R)-Pantoate + beta-Alanine <=> AMP + Diphosphate + Pantothenate (R02473, EC 6.3.2.1). Catalysed by pantoate--beta-alanine ligase: panC (SHK17_02455).

## Coenzyme A biosynthesis, pantothenate => CoA (module M00120, complete in this genome)
1) Pantothenate => D-4'-Phosphopantothenate. ATP + Pantothenate <=> ADP + D-4'-Phosphopantothenate (R03018, EC 2.7.1.33). Catalysed by type I pantothenate kinase: coaA (SHK17_04375).
2) D-4'-Phosphopantothenate => (R)-4'-Phosphopantothenoyl-L-cysteine. Reaction R04230 or R04231.
3) (R)-4'-Phosphopantothenoyl-L-cysteine => Pantetheine 4'-phosphate. Reaction R03269.
4) Pantetheine 4'-phosphate <=> Dephospho-CoA. ATP + Pantetheine 4'-phosphate <=> Diphosphate + Dephospho-CoA (R03035, EC 2.7.7.3). Catalysed by pantetheine-phosphate adenylyltransferase: coaD (SHK17_14105).
5) Dephospho-CoA => CoA. ATP + Dephospho-CoA <=> ADP + CoA (R00130, EC 2.7.1.24). Catalysed by dephospho-CoA kinase: coaE (SHK17_09275).

## Further reactions
* Pyruvate => (S)-2-Acetolactate. (S)-2-Acetolactate + CO2 <=> 2 Pyruvate (R00226, EC 2.2.1.6). Catalysed by acetolactate synthase I/III small subunit: ilvN (SHK17_14515).
* (S)-2-Acetolactate => (R)-2,3-Dihydroxy-3-methylbutanoate. (R)-2,3-Dihydroxy-3-methylbutanoate + NADP+ <=> (S)-2-Acetolactate + NADPH + H+ (R04439, EC 1.1.1.86). Catalysed by ketol-acid reductoisomerase: ilvC (SHK17_14510).
* (R)-2,3-Dihydroxy-3-methylbutanoate => 3-Methyl-2-oxobutanoic acid. (R)-2,3-Dihydroxy-3-methylbutanoate <=> 3-Methyl-2-oxobutanoic acid + H2O (R04441, EC 4.2.1.9). Catalysed by dihydroxy-acid dehydratase: ilvD (SHK17_14570).
* Pantetheine => Pantetheine 4'-phosphate. ATP + Pantetheine <=> ADP + Pantetheine 4'-phosphate (R02971, EC 2.7.1.33). Catalysed by type I pantothenate kinase: coaA.
* N-((R)-Pantothenoyl)-L-cysteine => (R)-4'-Phosphopantothenoyl-L-cysteine. ATP + N-((R)-Pantothenoyl)-L-cysteine <=> ADP + (R)-4'-Phosphopantothenoyl-L-cysteine (R04391, EC 2.7.1.33). Catalysed by type I pantothenate kinase: coaA.

## Modules complete in this genome
* Valine/isoleucine biosynthesis, pyruvate => valine / 2-oxobutanoate => isoleucine (M00019)
* Pantothenate biosynthesis, valine/L-aspartate => pantothenate (M00119)
* Coenzyme A biosynthesis, pantothenate => CoA (M00120)
